Heme O biosynthesis in Sediminibacillus albus

Class: Porphyrin-containing compound metabolism. Proteins placed by automatic annotation (unreviewed entries).

Sub-pathway: heme O from protoheme
Step 1 of 1: heme o synthase (EC 2.5.1.141). Genes: ctaB (SAMN05216243_0646, A0A1G8WA24)
  heme b + (2E,6E)-farnesyl diphosphate + H2O = Fe(II)-heme o + diphosphate [RHEA:28070]
